A KEGG organism pathway
Organism: Rhizorhabdus dicambivorans (Prokaryotes > Bacteria > Alphaproteobacteria > Rhizorhabdus)
Genes are placed on KEGG's reference pathway by orthology. The organism may not use every step.

Interactions and regulation (reference wiring, genes placed by orthology):
- CMV14_11255 [iscS] group (CMV14_11255 [iscS], CMV14_11260 [iscS], CMV14_15750 [iscS], CMV14_22300 [iscS]) activates CMV14_22105 [TST].
- CMV14_11255 [iscS] group activates CMV14_02565 [tusA].
- moaD binds CMV14_10990 [moeB]/CMV14_25700 [moeZR].
- moaD activates CMV14_04720 [MOCS2B].
- CMV14_11255 [iscS] group activates CMV14_10990 [moeB]/CMV14_25700 [moeZR].

Genes:
- CMV14_11255: aminotransferase class V-fold PLP-dependent enzyme [K04487; EC 2.8.1.7]
- CMV14_11260: aminotransferase class V-fold PLP-dependent enzyme [K04487; EC 2.8.1.7]
- CMV14_15750: aminotransferase class V-fold PLP-dependent enzyme [K04487; EC 2.8.1.7]
- CMV14_22300: cysteine desulfurase [K04487; EC 2.8.1.7]
- CMV14_22105: 3-mercaptopyruvate sulfurtransferase [K01011; EC 2.8.1.1, 2.8.1.2]
- CMV14_02565: redox protein [K04085; EC 2.8.1.-]
- CMV14_17310: tRNA 2-thiouridine(34) synthase MnmA [K00566; EC 2.8.1.13]
- CMV14_04720: molybdopterin synthase catalytic subunit [K03635; EC 2.8.1.12]
- moaA (CMV14_05410): GTP 3',8-cyclase MoaA [K03639; EC 4.1.99.22]
- moaD (CMV14_04725): molybdopterin converting factor subunit 1 [K03636]
- CMV14_10990: molybdopterin-synthase adenylyltransferase MoeB [K21029; EC 2.7.7.80]
- CMV14_25700: thiamine biosynthesis protein ThiF [K21147; EC 2.7.7.80, 2.7.7.-, 2.8.1.11, 2.8.1.-]
- moaC (CMV14_00435): cyclic pyranopterin monophosphate synthase MoaC [K03637; EC 4.6.1.17]
- moaB (CMV14_06640): molybdenum cofactor biosynthesis protein B [K03638; EC 2.7.7.75]

The pathway described above: Sulfur relay system - Rhizorhabdus dicambivorans
KEGG pathway rdi04122
Class: Genetic Information Processing > Folding, sorting and degradation
